Purine metabolism - Pseudomonas solani Sm006
KEGG pathway psoa00230
Organism: Pseudomonas solani Sm006 (Prokaryotes > Bacteria > other Gammaproteobacteria > Pseudomonas)
Derived from the reference map by orthology, which does not show that the pathway is active here.
Class: Metabolism > Nucleotide metabolism

De novo purine biosynthesis, PRPP + glutamine => IMP (module M00048, complete in this genome):
1) 5-Phospho-alpha-D-ribose 1-diphosphate + L-Glutamine => 5-Phosphoribosylamine. 5-Phosphoribosylamine + Diphosphate + L-Glutamate <=> L-Glutamine + 5-Phospho-alpha-D-ribose 1-diphosphate + H2O (R01072, EC 2.4.2.14). Catalysed by amidophosphoribosyltransferase: purF (PSm6_37890).
2) 5-Phosphoribosylamine => 5'-Phosphoribosylglycinamide. ATP + 5-Phosphoribosylamine + Glycine <=> ADP + Orthophosphate + 5'-Phosphoribosylglycinamide (R04144, EC 6.3.4.13). Catalysed by phosphoribosylamine---glycine ligase: purD (PSm6_13780).
3) 5'-Phosphoribosylglycinamide => 5'-Phosphoribosyl-N-formylglycinamide. 10-Formyltetrahydrofolate + 5'-Phosphoribosylglycinamide <=> Tetrahydrofolate + 5'-Phosphoribosyl-N-formylglycinamide (R04325, EC 2.1.2.2). Catalysed by phosphoribosylglycinamide formyltransferase 1: purN (PSm6_06590). Alternatively: Formate + ATP + 5'-Phosphoribosylglycinamide <=> ADP + Orthophosphate + 5'-Phosphoribosyl-N-formylglycinamide (R06974, EC 6.3.1.21). Catalysed by phosphoribosylglycinamide formyltransferase 2: purT (PSm6_08860).
4) 5'-Phosphoribosyl-N-formylglycinamide => 2-(Formamido)-N1-(5'-phosphoribosyl)acetamidine. ATP + 5'-Phosphoribosyl-N-formylglycinamide + L-Glutamine + H2O <=> ADP + Orthophosphate + 2-(Formamido)-N1-(5'-phosphoribosyl)acetamidine + L-Glutamate (R04463, EC 6.3.5.3). Catalysed by phosphoribosylformylglycinamidine synthase: purL (PSm6_08940).
5) 2-(Formamido)-N1-(5'-phosphoribosyl)acetamidine => Aminoimidazole ribotide. ATP + 2-(Formamido)-N1-(5'-phosphoribosyl)acetamidine <=> ADP + Orthophosphate + Aminoimidazole ribotide (R04208, EC 6.3.3.1). Catalysed by phosphoribosylformylglycinamidine cyclo-ligase: purM (PSm6_06580).
6) Aminoimidazole ribotide => 5-Carboxyamino-1-(5-phospho-D-ribosyl)imidazole. ATP + Aminoimidazole ribotide + HCO3- <=> ADP + Orthophosphate + 5-Carboxyamino-1-(5-phospho-D-ribosyl)imidazole (R07404, EC 6.3.4.18). Catalysed by 5-(carboxyamino)imidazole ribonucleotide synthase: purK (PSm6_19210).
7) 5-Carboxyamino-1-(5-phospho-D-ribosyl)imidazole <=> 1-(5-Phospho-D-ribosyl)-5-amino-4-imidazolecarboxylate (R07405, EC 5.4.99.18). Catalysed by 5-(carboxyamino)imidazole ribonucleotide mutase: purE (PSm6_19220).
8) 1-(5-Phospho-D-ribosyl)-5-amino-4-imidazolecarboxylate <=> 1-(5'-Phosphoribosyl)-5-amino-4-(N-succinocarboxamide)-imidazole. ATP + 1-(5-Phospho-D-ribosyl)-5-amino-4-imidazolecarboxylate + L-Aspartate <=> ADP + Orthophosphate + 1-(5'-Phosphoribosyl)-5-amino-4-(N-succinocarboxamide)-imidazole (R04591, EC 6.3.2.6). Catalysed by phosphoribosylaminoimidazole-succinocarboxamide synthase: purC (PSm6_06090).
9) 1-(5'-Phosphoribosyl)-5-amino-4-(N-succinocarboxamide)-imidazole <=> 1-(5'-Phosphoribosyl)-5-amino-4-imidazolecarboxamide. 1-(5'-Phosphoribosyl)-5-amino-4-(N-succinocarboxamide)-imidazole <=> Fumarate + 1-(5'-Phosphoribosyl)-5-amino-4-imidazolecarboxamide (R04559, EC 4.3.2.2). Catalysed by adenylosuccinate lyase: purB (PSm6_47460).
10) 1-(5'-Phosphoribosyl)-5-amino-4-imidazolecarboxamide => 1-(5'-Phosphoribosyl)-5-formamido-4-imidazolecarboxamide. 10-Formyltetrahydrofolate + 1-(5'-Phosphoribosyl)-5-amino-4-imidazolecarboxamide <=> Tetrahydrofolate + 1-(5'-Phosphoribosyl)-5-formamido-4-imidazolecarboxamide (R04560, EC 2.1.2.3). Catalysed by phosphoribosylaminoimidazolecarboxamide formyltransferase / IMP cyclohydrolase: purH (PSm6_13760).
11) 1-(5'-Phosphoribosyl)-5-formamido-4-imidazolecarboxamide <=> IMP. IMP + H2O <=> 1-(5'-Phosphoribosyl)-5-formamido-4-imidazolecarboxamide (R01127, EC 3.5.4.10). Catalysed by phosphoribosylaminoimidazolecarboxamide formyltransferase / IMP cyclohydrolase: purH.

Adenine ribonucleotide degradation, AMP => Urate (module M00958, complete in this genome):
1) AMP => IMP. Reaction R00181. No gene is listed for this step.
2) IMP => Inosine. IMP + H2O <=> Inosine + Orthophosphate (R01126, EC 3.1.3.5, 3.1.3.-). Catalysed by 5'-nucleotidase: PSm6_12200, PSm6_40240; 5'/3'-nucleotidase: surE (PSm6_07190); GMP/IMP 5'-nucleotidase: PSm6_17000.
3) From the substrate of step 1: AMP => Adenosine. AMP + H2O <=> Adenosine + Orthophosphate (R00183, EC 3.1.3.5). Catalysed by 5'-nucleotidase: PSm6_12200, PSm6_40240; 5'/3'-nucleotidase: surE.
4) Adenosine => Inosine. Adenosine + H2O <=> Inosine + Ammonia (R01560, EC 3.5.4.4). Catalysed by purine-nucleoside/S-methyl-5'-thioadenosine phosphorylase / adenosine deaminase: PSm6_31270.
5) Inosine <=> Hypoxanthine. Inosine + Orthophosphate <=> Hypoxanthine + alpha-D-Ribose 1-phosphate (R01863, EC 2.4.2.1). Catalysed by purine-nucleoside phosphorylase: deoD2 (PSm6_12140); purine-nucleoside/S-methyl-5'-thioadenosine phosphorylase / adenosine deaminase: PSm6_31270; purine/pyrimidine-nucleoside phosphorylase: PSm6_60600.
6) Hypoxanthine => Xanthine. Hypoxanthine + NAD+ + H2O <=> Xanthine + NADH + H+ (R01768, EC 1.17.1.4). Catalysed by xanthine dehydrogenase YagR molybdenum-binding subunit: PSm6_30340; xanthine dehydrogenase YagS FAD-binding subunit: PSm6_30330; xanthine dehydrogenase small subunit: xdhA (PSm6_43170); xanthine dehydrogenase large subunit: xdhB (PSm6_43160); xanthine dehydrogenase YagT iron-sulfur-binding subunit: PSm6_30320.
7) Xanthine => Urate. Xanthine + NAD+ + H2O <=> Urate + NADH + H+ (R02103, EC 1.17.1.4). Catalysed by xanthine dehydrogenase YagR molybdenum-binding subunit: PSm6_30340; xanthine dehydrogenase YagS FAD-binding subunit: PSm6_30330; xanthine dehydrogenase small subunit: xdhA; xanthine dehydrogenase large subunit: xdhB; xanthine dehydrogenase YagT iron-sulfur-binding subunit: PSm6_30320.

Guanine ribonucleotide biosynthesis, IMP => GDP,GTP (module M00050, complete in this genome):
1) IMP => Xanthosine 5'-phosphate. IMP + NAD+ + H2O <=> Xanthosine 5'-phosphate + NADH + H+ (R01130, EC 1.1.1.205). Catalysed by IMP dehydrogenase: guaB (PSm6_09010).
2) Xanthosine 5'-phosphate => GMP. ATP + Xanthosine 5'-phosphate + Ammonia <=> AMP + Diphosphate + GMP (R01230, EC 6.3.5.2). Catalysed by GMP synthase (glutamine-hydrolysing): guaA (PSm6_09000). Alternatively: ATP + Xanthosine 5'-phosphate + L-Glutamine + H2O <=> AMP + Diphosphate + GMP + L-Glutamate (R01231, EC 6.3.5.2). Catalysed by GMP synthase (glutamine-hydrolysing): guaA.
3) GMP <=> GDP. ATP + GMP <=> ADP + GDP (R00332, EC 2.7.4.8). Catalysed by guanylate kinase: gmk (PSm6_21730).
4) GDP <=> GTP. ATP + GDP <=> ADP + GTP (R00330, EC 2.7.4.6). Catalysed by nucleoside-diphosphate kinase: ndk (PSm6_09280).

Adenine ribonucleotide biosynthesis, IMP => ADP,ATP (module M00049, complete in this genome):
1) IMP => N6-(1,2-Dicarboxyethyl)-AMP. GTP + IMP + L-Aspartate <=> GDP + Orthophosphate + N6-(1,2-Dicarboxyethyl)-AMP (R01135, EC 6.3.4.4). Catalysed by adenylosuccinate synthase: purA (PSm6_14530).
2) N6-(1,2-Dicarboxyethyl)-AMP => AMP. N6-(1,2-Dicarboxyethyl)-AMP <=> Fumarate + AMP (R01083, EC 4.3.2.2). Catalysed by adenylosuccinate lyase: purB.
3) AMP <=> ADP. ATP + AMP <=> 2 ADP (R00127, EC 2.7.4.3). Catalysed by adenylate kinase: adk (PSm6_07880).
4) ADP <=> ATP. ATP + NDP <=> ADP + Nucleoside triphosphate (R00331, EC 2.7.4.6). Catalysed by nucleoside-diphosphate kinase: ndk.

Deoxyribonucleotide biosynthesis, ADP/GDP/CDP/UDP => dATP/dGTP/dCTP/dUTP (module M00053, complete in this genome):
1) ADP => dADP. dADP + Thioredoxin disulfide + H2O <=> Thioredoxin + ADP (R02017, EC 1.17.4.1). Catalysed by ribonucleoside-diphosphate reductase alpha chain: nrdA (PSm6_04260), nrdJa (PSm6_21020); ribonucleoside-diphosphate reductase beta chain: nrdB (PSm6_04270).
2) dADP <=> dATP. ATP + dADP <=> ADP + dATP (R01137, EC 2.7.4.6). Catalysed by nucleoside-diphosphate kinase: ndk.
3) New starting compound: GDP => dGDP. dGDP + Thioredoxin disulfide + H2O <=> GDP + Thioredoxin (R02019, EC 1.17.4.1). Catalysed by ribonucleoside-diphosphate reductase alpha chain: nrdA, nrdJa; ribonucleoside-diphosphate reductase beta chain: nrdB.
4) dGDP <=> dGTP. ATP + dGDP <=> ADP + dGTP (R01857, EC 2.7.4.6). Catalysed by nucleoside-diphosphate kinase: ndk.
5) New starting compound: CDP => dCDP. dCDP + Thioredoxin disulfide + H2O <=> Thioredoxin + CDP (R02024, EC 1.17.4.1). Catalysed by ribonucleoside-diphosphate reductase alpha chain: nrdA, nrdJa; ribonucleoside-diphosphate reductase beta chain: nrdB.
6) dCDP => dCTP. ATP + dCDP <=> ADP + dCTP (R02326, EC 2.7.4.6). Catalysed by nucleoside-diphosphate kinase: ndk.
7) New starting compound: UDP => dUDP. dUDP + Thioredoxin disulfide + H2O <=> Thioredoxin + UDP (R02018, EC 1.17.4.1). Catalysed by ribonucleoside-diphosphate reductase alpha chain: nrdA, nrdJa; ribonucleoside-diphosphate reductase beta chain: nrdB.
8) dUDP => dUTP. ATP + dUDP <=> ADP + dUTP (R02331, EC 2.7.4.6). Catalysed by nucleoside-diphosphate kinase: ndk.

Guanine ribonucleotide degradation, GMP => Urate (module M00959, complete in this genome):
1) GMP => Guanosine. GMP + H2O <=> Guanosine + Orthophosphate (R01227, EC 3.1.3.5, 3.1.3.-). Catalysed by 5'-nucleotidase: PSm6_12200, PSm6_40240; 5'/3'-nucleotidase: surE; GMP/IMP 5'-nucleotidase: PSm6_17000.
2) Guanosine <=> Guanine. Guanosine + Orthophosphate <=> Guanine + alpha-D-Ribose 1-phosphate (R02147, EC 2.4.2.1). Catalysed by purine-nucleoside phosphorylase: deoD2; purine-nucleoside/S-methyl-5'-thioadenosine phosphorylase / adenosine deaminase: PSm6_31270; purine/pyrimidine-nucleoside phosphorylase: PSm6_60600.
3) Guanine => Xanthine. Guanine + H2O <=> Xanthine + Ammonia (R01676, EC 3.5.4.3). Catalysed by guanine deaminase: PSm6_43140, PSm6_46670.
4) Xanthine => Urate. Reaction R02103 (PSm6_30340, PSm6_30330, xdhA, xdhB, PSm6_30320), as in step 7 of module M00958.

Purine degradation, xanthine => urea (module M00546, partly present):
1) Xanthine => Urate. Reaction R02103 (PSm6_30340, PSm6_30330, xdhA, xdhB, PSm6_30320), as in step 7 of module M00958.
2) Urate => 5-Hydroxyisourate. Reaction R02106 or R09514. No gene is listed for this step.
3) 5-Hydroxyisourate => 5-Hydroxy-2-oxo-4-ureido-2,5-dihydro-1H-imidazole-5-carboxylate. 5-Hydroxyisourate + H2O <=> 5-Hydroxy-2-oxo-4-ureido-2,5-dihydro-1H-imidazole-5-carboxylate (R06601, EC 3.5.2.17). Catalysed by 5-hydroxyisourate hydrolase: PSm6_43000, PSm6_58270.
4) 5-Hydroxy-2-oxo-4-ureido-2,5-dihydro-1H-imidazole-5-carboxylate => (S)-Allantoin. 5-Hydroxy-2-oxo-4-ureido-2,5-dihydro-1H-imidazole-5-carboxylate <=> (S)-Allantoin + CO2 (R06604, EC 4.1.1.97). Catalysed by 2-oxo-4-hydroxy-4-carboxy-5-ureidoimidazoline decarboxylase: PSm6_42980.
5) (S)-Allantoin <=> Allantoate. (S)-Allantoin + H2O <=> Allantoate (R02425, EC 3.5.2.5). Catalysed by allantoinase: PSm6_42990.
6) Allantoate <=> Urea. Allantoate + H2O <=> (S)-Ureidoglycolate + Urea (R02422, EC 3.5.3.4). Catalysed by allantoicase: alc (PSm6_42970).

Further reactions:
* D-Ribose 5-phosphate => 5-Phospho-alpha-D-ribose 1-diphosphate. ATP + D-Ribose 5-phosphate <=> AMP + 5-Phospho-alpha-D-ribose 1-diphosphate (R01049, EC 2.7.6.1). Catalysed by ribose-phosphate pyrophosphokinase: prs (PSm6_11470).
* 1-(5'-Phosphoribosyl)-5-amino-4-imidazolecarboxamide <=> 5-Amino-4-imidazolecarboxyamide. 1-(5'-Phosphoribosyl)-5-amino-4-imidazolecarboxamide + Diphosphate <=> 5-Amino-4-imidazolecarboxyamide + 5-Phospho-alpha-D-ribose 1-diphosphate (R04378, EC 2.4.2.7). Catalysed by adenine phosphoribosyltransferase: PSm6_22100, apt (PSm6_58960).
* AMP => Adenine. AMP + H2O <=> Adenine + D-Ribose 5-phosphate (R00182, EC 3.2.2.4). Catalysed by AMP nucleosidase: amn (PSm6_29620); pyrimidine/purine-5'-nucleotide nucleosidase: PSm6_57190.
* Adenine => Hypoxanthine. Adenine + H2O <=> Hypoxanthine + Ammonia (R01244, EC 3.5.4.2). Catalysed by adenine deaminase: PSm6_28320.
* Hypoxanthine => IMP. IMP + Diphosphate <=> Hypoxanthine + 5-Phospho-alpha-D-ribose 1-diphosphate (R01132, EC 2.4.2.8). Catalysed by hypoxanthine phosphoribosyltransferase: PSm6_11200.
* Adenine <=> Deoxyadenosine. Deoxyadenosine + Orthophosphate <=> Adenine + 2-Deoxy-D-ribose 1-phosphate (R02557, EC 2.4.2.1). Catalysed by purine-nucleoside phosphorylase: deoD2.
* dAMP <=> dADP. ATP + dAMP <=> ADP + dADP (R01547, EC 2.7.4.3). Catalysed by adenylate kinase: adk.
* dAMP <=> Deoxyadenosine. dAMP + H2O <=> Deoxyadenosine + Orthophosphate (R02088, EC 3.1.3.5). Catalysed by 5'-nucleotidase: PSm6_12200, PSm6_40240; 5'/3'-nucleotidase: surE.
* Deoxyinosine <=> Hypoxanthine. Deoxyinosine + Orthophosphate <=> Hypoxanthine + 2-Deoxy-D-ribose 1-phosphate (R02748, EC 2.4.2.1). Catalysed by purine-nucleoside phosphorylase: deoD2.
* AMP <=> Adenine. AMP + Diphosphate <=> Adenine + 5-Phospho-alpha-D-ribose 1-diphosphate (R00190, EC 2.4.2.7). Catalysed by adenine phosphoribosyltransferase: PSm6_22100, apt.
* Adenosine <=> Adenine. Adenosine + Orthophosphate <=> Adenine + alpha-D-Ribose 1-phosphate (R01561, EC 2.4.2.1). Catalysed by purine-nucleoside phosphorylase: deoD2; purine-nucleoside/S-methyl-5'-thioadenosine phosphorylase / adenosine deaminase: PSm6_31270; purine/pyrimidine-nucleoside phosphorylase: PSm6_60600.
* Xanthine => Xanthosine 5'-phosphate. Xanthosine 5'-phosphate + Diphosphate <=> Xanthine + 5-Phospho-alpha-D-ribose 1-diphosphate (R02142, EC 2.4.2.22, 2.4.2.8). Catalysed by hypoxanthine phosphoribosyltransferase: PSm6_11200; xanthine phosphoribosyltransferase: xpt (PSm6_22020).
* Xanthosine 5'-phosphate => Xanthosine. Xanthosine 5'-phosphate + H2O <=> Xanthosine + Orthophosphate (R02719, EC 3.1.3.5). Catalysed by 5'-nucleotidase: PSm6_12200, PSm6_40240; 5'/3'-nucleotidase: surE.
* Xanthosine <=> Xanthine. Xanthosine + Orthophosphate <=> Xanthine + alpha-D-Ribose 1-phosphate (R02297, EC 2.4.2.1). Catalysed by purine-nucleoside phosphorylase: deoD2; purine/pyrimidine-nucleoside phosphorylase: PSm6_60600.
* (S)-Ureidoglycine => (S)-Ureidoglycolate. (S)-Ureidoglycine + H2O <=> (S)-Ureidoglycolate + Ammonia (R05554, EC 3.5.3.26). Catalysed by (S)-ureidoglycine aminohydrolase: PSm6_04490.
* (S)-Ureidoglycolate <=> Urea + Glyoxylate. (S)-Ureidoglycolate <=> Glyoxylate + Urea (R00776, EC 4.3.2.3). Catalysed by ureidoglycolate lyase: allA (PSm6_42960).
* Urea => HCO3- + Ammonia. Urea + 2 H2O <=> HCO3- + 2 Ammonia (R13420, EC 3.5.1.5). Catalysed by urease subunit alpha: ureC2 (PSm6_13910); urease subunit beta: ureB (PSm6_13900); urease subunit gamma: ureA (PSm6_13880).
* Carbamoyl phosphate => HCO3- + Ammonia. ATP + Ammonia + HCO3- <=> ADP + Carbamoyl phosphate + H2O (R00150, EC 2.7.2.2). Catalysed by carbamate kinase: arcC (PSm6_16960).
* P1,P4-Bis(5'-adenosyl)tetraphosphate => ADP. P1,P4-Bis(5'-adenosyl)tetraphosphate + H2O <=> 2 ADP (R00125, EC 3.6.1.41). Catalysed by bis(5'-nucleosyl)-tetraphosphatase (symmetrical): apaH (PSm6_26540).
* ATP => AMP. ATP + H2O <=> AMP + Diphosphate (R00087, EC 3.6.1.9). Catalysed by nucleoside triphosphate diphosphatase: PSm6_06630.
* ATP => 3',5'-Cyclic AMP. ATP <=> 3',5'-Cyclic AMP + Diphosphate (R00089, EC 4.6.1.1). Catalysed by adenylate cyclase: cyaB (PSm6_37070); adenylate cyclase, class 1: cyaA (PSm6_22300).
* 3',5'-Cyclic AMP => AMP. 3',5'-Cyclic AMP + H2O <=> AMP (R00191, EC 3.1.4.53). Catalysed by 3',5'-cyclic-AMP phosphodiesterase: cpdA (PSm6_14860).
* Guanine => GMP. GMP + Diphosphate <=> Guanine + 5-Phospho-alpha-D-ribose 1-diphosphate (R01229, EC 2.4.2.22, 2.4.2.8). Catalysed by hypoxanthine phosphoribosyltransferase: PSm6_11200; xanthine phosphoribosyltransferase: xpt.
* dGTP => dGMP. dGTP + H2O <=> dGMP + Diphosphate (R01855, EC 3.6.1.-). Catalysed by XTP/dITP diphosphohydrolase: PSm6_24190.
* dGMP <=> Deoxyguanosine. dGMP + H2O <=> Deoxyguanosine + Orthophosphate (R01968, EC 3.1.3.5). Catalysed by 5'-nucleotidase: PSm6_12200, PSm6_40240; 5'/3'-nucleotidase: surE.
* dGMP <=> dGDP. ATP + dGMP <=> ADP + dGDP (R02090, EC 2.7.4.8). Catalysed by guanylate kinase: gmk.
* N6-Succino-2-amino-2'-deoxyadenylate => dZMP. N6-Succino-2-amino-2'-deoxyadenylate <=> dZMP + Fumarate (R12851, EC 4.3.2.2). Catalysed by adenylosuccinate lyase: purB.
* dZMP => dZDP. dZMP + ATP <=> dZDP + ADP (R12852, EC 2.7.4.8). Catalysed by guanylate kinase: gmk.
* dZDP => dZTP. dZDP + ATP <=> dZTP + ADP (R12853, EC 2.7.4.6). Catalysed by nucleoside-diphosphate kinase: ndk.
* Deoxyguanosine <=> Guanine. Deoxyguanosine + Orthophosphate <=> Guanine + 2-Deoxy-D-ribose 1-phosphate (R01969, EC 2.4.2.1). Catalysed by purine-nucleoside phosphorylase: deoD2.
* dGTP => Deoxyguanosine. dGTP + H2O <=> Deoxyguanosine + Triphosphate (R01856, EC 3.1.5.1). Catalysed by dGTPase: dgt2 (PSm6_38500).
* GTP => GMP. GTP + H2O <=> GMP + Diphosphate (R00426, EC 3.6.1.9). Catalysed by nucleoside triphosphate diphosphatase: PSm6_06630.
* GTP => Guanosine 3'-diphosphate 5'-triphosphate. ATP + GTP <=> AMP + Guanosine 3'-diphosphate 5'-triphosphate (R00429, EC 2.7.6.5). Catalysed by GTP pyrophosphokinase: relA (PSm6_06640); GTP diphosphokinase / guanosine-3',5'-bis(diphosphate) 3'-diphosphatase: spoT (PSm6_21710).
* Guanosine 3'-diphosphate 5'-triphosphate <=> Guanosine 3',5'-bis(diphosphate). Guanosine 3'-diphosphate 5'-triphosphate + H2O <=> Guanosine 3',5'-bis(diphosphate) + Orthophosphate (R03409, EC 3.6.1.11, 3.6.1.40). Catalysed by exopolyphosphatase / guanosine-5'-triphosphate,3'-diphosphate pyrophosphatase: ppx (PSm6_22650).
* Guanosine 3',5'-bis(diphosphate) <=> GDP. Guanosine 3',5'-bis(diphosphate) + H2O <=> GDP + Diphosphate (R00336, EC 3.1.7.2). Catalysed by GTP diphosphokinase / guanosine-3',5'-bis(diphosphate) 3'-diphosphatase: spoT.
* GTP => 3',5'-Cyclic GMP. GTP <=> 3',5'-Cyclic GMP + Diphosphate (R00434, EC 4.6.1.1). Catalysed by adenylate cyclase: cyaB; adenylate cyclase, class 1: cyaA.
* IDP <=> ITP. ATP + IDP <=> ADP + ITP (R00722, EC 2.7.4.6). Catalysed by nucleoside-diphosphate kinase: ndk.
* ITP => IMP. ITP + H2O <=> IMP + Diphosphate (R00720, EC 3.6.1.66). Catalysed by XTP/dITP diphosphohydrolase: PSm6_24190; nucleoside triphosphate diphosphatase: PSm6_06630.
* ADP-ribose => D-Ribose 5-phosphate. ADP-ribose + H2O <=> AMP + D-Ribose 5-phosphate (R01054, EC 3.6.1.13, 3.6.1.-). Catalysed by ADP-ribose diphosphatase: aspP (PSm6_14880); ADP compounds hydrolase: PSm6_16990.
* alpha-D-Ribose 1-phosphate <=> D-Ribose 5-phosphate (R01057, EC 5.4.2.2, 5.4.2.7). Catalysed by phosphopentomutase: deoB (PSm6_12150); phosphomannomutase / phosphoglucomutase: PSm6_21820.
* XTP => Xanthosine 5'-phosphate. XTP + H2O <=> Xanthosine 5'-phosphate + Diphosphate (R02720, EC 3.6.1.66). Catalysed by XTP/dITP diphosphohydrolase: PSm6_24190.
* dIDP <=> dITP. ATP + dIDP <=> ADP + dITP (R03530, EC 2.7.4.6). Catalysed by nucleoside-diphosphate kinase: ndk.
* dITP => 2'-Deoxyinosine 5'-phosphate. dITP + H2O <=> 2'-Deoxyinosine 5'-phosphate + Diphosphate (R03531, EC 3.6.1.66). Catalysed by XTP/dITP diphosphohydrolase: PSm6_24190.
* 3'-AMP => Adenosine. 3'-AMP + H2O <=> Adenosine + Orthophosphate (R01562, EC 3.1.3.6). Catalysed by 5'/3'-nucleotidase: surE.
* Guanosine 3'-phosphate => Guanosine. Guanosine 3'-phosphate + H2O <=> Guanosine + Orthophosphate (R02148, EC 3.1.3.6). Catalysed by 5'/3'-nucleotidase: surE.
* Sulfate => Adenylyl sulfate. ATP + Sulfate <=> Diphosphate + Adenylyl sulfate (R00529, EC 2.7.7.4). Catalysed by bifunctional enzyme CysN/CysC: cysN (PSm6_32490); sulfate adenylyltransferase subunit 2: cysD (PSm6_32470); sulfate adenylyltransferase: PSm6_04330.
* Adenylyl sulfate => 3'-Phosphoadenylyl sulfate. ATP + Adenylyl sulfate <=> ADP + 3'-Phosphoadenylyl sulfate (R00509, EC 2.7.1.25). Catalysed by adenylylsulfate kinase: PSm6_28190; bifunctional enzyme CysN/CysC: cysN.

Modules complete in this genome:
* De novo purine biosynthesis, PRPP + glutamine => IMP (M00048)
* Adenine ribonucleotide biosynthesis, IMP => ADP,ATP (M00049)
* Guanine ribonucleotide biosynthesis, IMP => GDP,GTP (M00050)
* Deoxyribonucleotide biosynthesis, ADP/GDP/CDP/UDP => dATP/dGTP/dCTP/dUTP (M00053)
* PRPP biosynthesis, ribose-5P => PRPP (M00005)
* Guanine ribonucleotide degradation, GMP => Urate (M00959)
* Adenine ribonucleotide degradation, AMP => Urate (M00958)
